Tyrosine metabolism - Pseudomonas alloputida
KEGG pathway pald00350
Organism: Pseudomonas alloputida (Prokaryotes > Bacteria > other Gammaproteobacteria > Pseudomonas)
The steps and any description are KEGG's general ones. This genome's genes are matched to them by orthology.
Class: Metabolism > Amino acid metabolism

[Tyrosine degradation, tyrosine => homogentisate (module M00044, complete in this genome)]
(1) L-Tyrosine <=> 3-(4-Hydroxyphenyl)pyruvate. L-Tyrosine + 2-Oxoglutarate <=> 3-(4-Hydroxyphenyl)pyruvate + L-Glutamate (R00734, EC 2.6.1.57, 2.6.1.9). Catalysed by histidinol-phosphate aminotransferase: hisC (LU682_005155); aromatic-amino-acid transaminase: LU682_012050, LU682_021195.
(2) 3-(4-Hydroxyphenyl)pyruvate => Homogentisate. 3-(4-Hydroxyphenyl)pyruvate + Oxygen <=> Homogentisate + CO2 (R02521, EC 1.13.11.27). Catalysed by 4-hydroxyphenylpyruvate dioxygenase: hppD (LU682_012850).
(3) Homogentisate => 4-Maleylacetoacetate. Homogentisate + Oxygen <=> 4-Maleylacetoacetate (R02519, EC 1.13.11.5). Catalysed by homogentisate 1,2-dioxygenase: hmgA (LU682_025185).
(4) 4-Maleylacetoacetate <=> 4-Fumarylacetoacetate (R03181, EC 5.2.1.2). Catalysed by maleylacetoacetate isomerase: maiA (LU682_025175).
(5) 4-Fumarylacetoacetate => Acetoacetate + Fumarate. Acetoacetate + Fumarate <=> 4-Fumarylacetoacetate + H2O (R01364, EC 3.7.1.2). Catalysed by fumarylacetoacetase: fahA (LU682_025180).

[Further reactions]
3,4-Dihydroxy-L-phenylalanine => Dopamine. 3,4-Dihydroxy-L-phenylalanine <=> Dopamine + CO2 (R02080, EC 4.1.1.28). Catalysed by aromatic-L-amino-acid/L-tryptophan decarboxylase: LU682_017865.
3,4-Dihydroxyphenylacetaldehyde => 3,4-Dihydroxyphenylacetate. 3,4-Dihydroxyphenylacetaldehyde + NAD+ + H2O <=> 3,4-Dihydroxyphenylacetate + NADH + H+ (R03300, EC 1.2.1.39). Catalysed by phenylacetaldehyde dehydrogenase: LU682_012710.
L-Tyrosine => Tyramine. L-Tyrosine <=> Tyramine + CO2 (R00736, EC 4.1.1.28). Catalysed by aromatic-L-amino-acid/L-tryptophan decarboxylase: LU682_017865.
Tyramine => 4-Hydroxyphenylacetaldehyde. Tyramine + H2O + Oxygen <=> 4-Hydroxyphenylacetaldehyde + Ammonia + Hydrogen peroxide (R02382, EC 1.4.3.4). Catalysed by monoamine oxidase: LU682_027140.
4-Hydroxyphenylacetaldehyde <=> 4-Hydroxyphenylacetate. 4-Hydroxyphenylacetaldehyde + NAD+ + H2O <=> 4-Hydroxyphenylacetate + NADH + H+ (R02695, EC 1.2.1.39). Catalysed by phenylacetaldehyde dehydrogenase: LU682_012710.
3-Fumarylpyruvate => Pyruvate + Fumarate. 3-Fumarylpyruvate + H2O <=> Fumarate + Pyruvate (R01085, EC 3.7.1.20). Catalysed by fumarylpyruvate hydrolase: LU682_022615.
Succinate semialdehyde => Succinate. Succinate semialdehyde + NAD+ + H2O <=> Succinate + NADH + H+ (R00713, EC 1.2.1.16). Catalysed by succinate-semialdehyde dehydrogenase / glutarate-semialdehyde dehydrogenase: gabD (LU682_000915).
Succinate semialdehyde => Succinate. Succinate semialdehyde + NADP+ + H2O <=> Succinate + NADPH + H+ (R00714, EC 1.2.1.16, 1.2.1.79). Catalysed by succinate-semialdehyde dehydrogenase / glutarate-semialdehyde dehydrogenase: gabD.
Dopamine => 3,4-Dihydroxyphenylacetaldehyde. Dopamine + H2O + Oxygen <=> 3,4-Dihydroxyphenylacetaldehyde + Ammonia + Hydrogen peroxide (R04300, EC 1.4.3.4). Catalysed by monoamine oxidase: LU682_027140.
3-Methoxytyramine => 3-Methoxy-4-hydroxyphenylacetaldehyde. 3-Methoxytyramine + H2O + Oxygen <=> 3-Methoxy-4-hydroxyphenylacetaldehyde + Hydrogen peroxide + Ammonia (R04890, EC 1.4.3.4). Catalysed by monoamine oxidase: LU682_027140.
L-Noradrenaline => 3,4-Dihydroxymandelaldehyde. L-Noradrenaline + H2O + Oxygen <=> 3,4-Dihydroxymandelaldehyde + Ammonia + Hydrogen peroxide (R02532, EC 1.4.3.4). Catalysed by monoamine oxidase: LU682_027140.
L-Normetanephrine => 3-Methoxy-4-hydroxyphenylglycolaldehyde. L-Normetanephrine + H2O + Oxygen <=> 3-Methoxy-4-hydroxyphenylglycolaldehyde + Ammonia + Hydrogen peroxide (R04893, EC 1.4.3.4). Catalysed by monoamine oxidase: LU682_027140.
L-Adrenaline => 3,4-Dihydroxymandelaldehyde. L-Adrenaline + H2O + Oxygen <=> 3,4-Dihydroxymandelaldehyde + Methylamine + Hydrogen peroxide (R02919, EC 1.4.3.4). Catalysed by monoamine oxidase: LU682_027140.
L-Metanephrine => 3-Methoxy-4-hydroxyphenylglycolaldehyde. L-Metanephrine + H2O + Oxygen <=> 3-Methoxy-4-hydroxyphenylglycolaldehyde + Hydrogen peroxide + Methylamine (R04894, EC 1.4.3.4). Catalysed by monoamine oxidase: LU682_027140.
3,4-Dihydroxyphenylethyleneglycol <=> 3,4-Dihydroxymandelaldehyde. 3,4-Dihydroxyphenylethyleneglycol + NAD+ <=> 3,4-Dihydroxymandelaldehyde + NADH + H+ (R04880, EC 1.1.1.1). Catalysed by S-(hydroxymethyl)glutathione dehydrogenase / alcohol dehydrogenase: LU682_023080; alcohol dehydrogenase, propanol-preferring: adhP (LU682_010970).

[Compounds on the reference map, across all species]
Pyruvate; Succinate; L-Tyrosine; Fumarate; Phenol; Acetoacetate; Succinate semialdehyde; 3,4-Dihydroxy-L-phenylalanine; Tyramine; Hydroquinone; Homogentisate; L-Noradrenaline; 2,5-Dihydroxybenzoate; 4-Hydroxyphenylacetate; L-Adrenaline; 4-Coumarate; Dopaquinone; 4-Maleylacetoacetate; 3,5-Diiodo-L-tyrosine; 4-Fumarylacetoacetate; 3,4-Dihydroxyphenylacetate; 3-(4-Hydroxyphenyl)pyruvate; Maleic acid; L-Dopachrome; Thyroxine; Rosmarinate; Maleylpyruvate; N-Methyltyramine; Triiodothyronine; 3-Fumarylpyruvate; 3-Iodo-L-tyrosine; 2-Oxohept-3-enedioate; 4-Chlorophenylacetate; Dopamine; 4-Hydroxyphenylacetaldehyde; (R)-3-(4-Hydroxyphenyl)lactate; 3,4-Dihydroxyphenylacetaldehyde; 3-(3,4-Dihydroxyphenyl)pyruvate; 5-Carboxy-2-oxohept-3-enedioate; 5,6-Dihydroxyindole-2-carboxylate; 5-Carboxymethyl-2-hydroxymuconate; 3-Amino-3-(4-hydroxyphenyl)propanoate; 2-Hydroxy-5-carboxymethylmuconate semialdehyde; 4-(L-Alanin-3-yl)-2-hydroxy-cis,cis-muconate 6-semialdehyde; 5-(L-Alanin-3-yl)-2-hydroxy-cis,cis-muconate 6-semialdehyde; 4-Hydroxyphenylacetyl-CoA; 2-Hydroxy-3-(4-hydroxyphenyl)propenoate; 3,4-Dihydroxyphenylethyleneglycol; 3,4-Dihydroxymandelaldehyde; 5,6-Dihydroxyindole; Indole-5,6-quinone; 3,4-Dihydroxymandelate; 3-Methoxy-4-hydroxyphenylacetaldehyde; Homovanillate; 3-Methoxy-4-hydroxyphenylglycolaldehyde; 3-Methoxy-4-hydroxymandelate; Gentisate aldehyde; 3-Methoxytyramine; L-Metanephrine; L-Normetanephrine; 3-Hydroxyphenylacetate; 3-Methoxy-4-hydroxyphenylethyleneglycol; 4-Hydroxyphenylacetylglutamic acid; p-Hydroxyphenylacetylglycine; 2-Hydroxyhepta-2,4-dienedioate; 2-Carboxy-2,3-dihydro-5,6-dihydroxyindole; 4-Hydroxyphenylethanol; Salidroside; Stizolobate; Stizolobinate; Hordenine; 2,4-Dihydroxyhept-2-enedioate; 3,4-Dihydroxyphenylpropanoate; Cysteinyldopa; Phaeomelanin; Eumelanin; 5,6-Indolequinone-2-carboxylic acid; (R)-3-(3,4-Dihydroxyphenyl)lactate; Atromentin

[Modules complete in this genome]
Tyrosine degradation, tyrosine => homogentisate (M00044)

[Related pathways]
Citrate cycle (TCA cycle); Phenylalanine metabolism; Phenylalanine, tyrosine and tryptophan biosynthesis; Pyruvate metabolism; Dioxin degradation; Butanoate metabolism
